IMP biosynthesis via salvage pathway in Chryseobacterium formosense

Class: Purine metabolism. Proteins placed by automatic annotation (unreviewed entries).

Sub-pathway: IMP from hypoxanthine
Step 1 of 1: hypoxanthine phosphoribosyltransferase (EC 2.4.2.8). Genes: IX39_19640 (A0A085YZ84)
  GMP + diphosphate = guanine + 5-phospho-alpha-D-ribose 1-diphosphate [RHEA:25424]
  IMP + diphosphate = hypoxanthine + 5-phospho-alpha-D-ribose 1-diphosphate [RHEA:17973]
